# Sphingolipid metabolism - Serratia grimesii
KEGG pathway sgri00600
Organism: Serratia grimesii (Prokaryotes > Bacteria > Enterobacteria > Serratia)
Derived from the reference map by orthology, which does not show that the pathway is active here.
Only part of this genome's gene assignments is listed here.
Class: Metabolism > Lipid metabolism

Reactions
* Digalactosylceramide => Galactosylceramide. Digalactosylceramide + H2O <=> Galactosylceramide + D-Galactose (R04019, EC 3.2.1.22). Catalysed by alpha-galactosidase: melA (SGBXF1_03132).
* Sulfatide => Galactosylceramide. Sulfatide + H2O <=> Galactosylceramide + Sulfate (R04856, EC 3.1.6.1). Catalysed by arylsulfatase: atsA (SGBXF1_00553).
* Lactosylceramide => Glucosylceramide. Lactosylceramide + H2O <=> Glucosylceramide + D-Galactose (R03355, EC 3.2.1.23). Catalysed by beta-galactosidase: lacZ (SGBXF1_03205).
* Gangliotriaosylceramide-II3 sulfate => Lactosylceramide sulfate. Gangliotriaosylceramide-II3 sulfate + H2O <=> Lactosylceramide sulfate + N-Acetyl-D-galactosamine (R12963, EC 3.2.1.52). Catalysed by hexosaminidase: exo_I (SGBXF1_00479), chb (SGBXF1_01166).
* Globoside => alpha-D-Galactosyl-(1->4)-beta-D-galactosyl-(1->4)-beta-D-glucosyl-(1<->1)-ceramide. alpha-D-Galactosyl-(1->4)-beta-D-galactosyl-(1->4)-beta-D-glucosyl-(1<->1)-ceramide + N-Acetyl-D-galactosamine <=> Globoside + H2O (R04184, EC 3.2.1.52). Catalysed by hexosaminidase: exo_I, chb.
* alpha-D-Galactosyl-(1->4)-beta-D-galactosyl-(1->4)-beta-D-glucosyl-(1<->1)-ceramide => Lactosylceramide. alpha-D-Galactosyl-(1->4)-beta-D-galactosyl-(1->4)-beta-D-glucosyl-(1<->1)-ceramide + H2O <=> D-Galactose + Lactosylceramide (R03618, EC 3.2.1.22). Catalysed by alpha-galactosidase: melA.
* N-Acetyl-D-galactosaminyl-(N-acetylneuraminyl)-D-galactosyl-D-glucosylceramide => GM3. N-Acetyl-D-galactosaminyl-(N-acetylneuraminyl)-D-galactosyl-D-glucosylceramide + H2O <=> GM3 + N-Acetyl-D-galactosamine (R04586, EC 3.2.1.52). Catalysed by hexosaminidase: exo_I, chb.
* GA2 => Lactosylceramide. GA2 + H2O <=> Lactosylceramide + N-Acetyl-D-galactosamine (R03492, EC 3.2.1.52). Catalysed by hexosaminidase: exo_I, chb.
